UDP-alpha-D-glucuronate biosynthesis in Spirosoma endbachense

Class: Nucleotide-sugar biosynthesis. Proteins placed by automatic annotation (unreviewed entries).

Sub-pathway: UDP-alpha-D-glucuronate from UDP-alpha-D-glucose
Step 1 of 1: UDP-glucose 6-dehydrogenase (EC 1.1.1.22). Genes: GJR95_15585 (A0A6P1VUP5), GJR95_21255 (A0A6P1W119)
  UDP-alpha-D-glucose + 2 NAD(+) + H2O = UDP-alpha-D-glucuronate + 2 NADH + 3 H(+) [RHEA:23596]
